16bestgem Pythium ultimum: inosine-5'-phosphate biosynthesis III
Organism: Globisporangium ultimum
3 reactions and 4 genes.

- IMP + H2O <-> 5-formamido-1-(5-phospho-D-ribosyl)-imidazole-4-carboxamide in the cytosol. IMP 1,2-hydrolase (decyclizing), encoded by PYU1_T015326.
- ATP + 5-amino-1-(5-phospho-D-ribosyl)imidazole-4-carboxylate + L-aspartate -> H+ + ADP + phosphate + 5'-phosphoribosyl-4-(N-succinocarboxamide)-5-aminoimidazole in the cytosol. 1-(5-Phosphoribosyl)-5-amino-4-carboxyimidazole:L-aspartate ligase, encoded by predicted_Ae201684_4536_1_vs_scf1117875581463;predicted_SPRG_05696T0_vs_scf1117875581463;predicted_SPRG_11850T0_vs_scf1117875582040;predicted_Ae201684_13160_1_vs_scf1117875582040.
- 5'-phosphoribosyl-4-(N-succinocarboxamide)-5-aminoimidazole -> fumarate + 5-amino-1-(5-phospho-D-ribosyl)imidazole-4-carboxamide in the cytosol. 1-(5'-Phosphoribosyl)-5-amino-4-(N-succinocarboxamide)-imidazole, encoded by (PYU1_T012060) or (PYU1_T005555).

Genes: PYU1_T012060, PYU1_T005555, PYU1_T015326, predicted_Ae201684_4536_1_vs_scf1117875581463;predicted_SPRG_05696T0_vs_scf1117875581463;predicted_SPRG_11850T0_vs_scf1117875582040;predicted_Ae201684_13160_1_vs_scf1117875582040